CTP biosynthesis via de novo pathway in Nakamurella aerolata

Class: Pyrimidine metabolism. Proteins placed by automatic annotation (unreviewed entries).

Sub-pathway: UDP from UMP (UMPK route)
Step 1 of 1: UMP kinase (EC 2.7.4.22). Genes: pyrH (HKD39_02330, A0A849A0J5)
  UMP + ATP = UDP + ADP [RHEA:24400]

Sub-pathway: CTP from UDP
Step 2 of 2: CTP synthase (glutamine hydrolyzing) (EC 6.3.4.2). Genes: pyrG (HKD39_10715, A0A849A6J7)
  UTP + L-glutamine + ATP + H2O = CTP + L-glutamate + ADP + phosphate + 2 H(+) [RHEA:26426]
  L-glutamine + H2O = L-glutamate + NH4(+) [RHEA:15889]
  UTP + NH4(+) + ATP = CTP + ADP + phosphate + 2 H(+) [RHEA:16597]
